One subsystem of EMBL GEMs Enterobacter kobei, a genome-scale metabolic model of Enterobacter kobei: 3 reactions and 2 genes.
The model file names no subsystems; reactions are grouped by the subsystem or pathway that their identifiers have in BiGG, VMH, KEGG or MetaCyc, so a group may be only a fragment of its pathway.

1. Nicotinamide ribonucleotide phosphohydrolase, EC 3.1.3.5
   H2O + NMN -> Phosphate + N Ribosylnicotinamide C11H15N2O5  (cytosol)
   Genes: WP_088219946.1 or WP_088220667.1

2. Nucleotide phosphatase, EC 2.4.2.1
   H+ + Nicotinate + Alpha-D-Ribose 1-phosphate -> Phosphate + Nicotinate D-ribonucleoside  (cytosol)

3. Nicotinate D-ribonucleotide synthase (ATP), EC 2.7.1.173
   ATP + Nicotinate D-ribonucleoside -> ADP + H+ + Nicotinate D-ribonucleotide  (cytosol)
   Genes: WP_088219946.1 or WP_088220667.1

Subsystem: NAD Metabolism